Pentose and glucuronate interconversions - Gemmobacter fulvus
KEGG pathway gfu00040
Organism: Gemmobacter fulvus (Prokaryotes > Bacteria > Alphaproteobacteria > Gemmobacter)
Genes are placed on KEGG's reference pathway by orthology. The organism may not use every step.
Class: Metabolism > Carbohydrate metabolism

Reactions
  UDP-glucose <=> UDP-glucuronate. UDP-glucose + H2O + 2 NAD+ <=> UDP-glucuronate + 2 NADH + 2 H+ (R00286, EC 1.1.1.22). Catalysed by UDPglucose 6-dehydrogenase: KM031_05700.
  Xylitol <=> D-Xylulose. Xylitol + NAD+ <=> D-Xylulose + NADH + H+ (R01896, EC 1.1.1.14, 1.1.1.9). Catalysed by L-iditol 2-dehydrogenase: KM031_13075; D-xylulose reductase: KM031_17430.
  D-Xylulose <=> D-Xylulose 5-phosphate. ATP + D-Xylulose <=> ADP + D-Xylulose 5-phosphate (R01639, EC 2.7.1.17). Catalysed by xylulokinase: xylB (KM031_10045).
  D-Glucose 1-phosphate => UDP-glucose. UTP + D-Glucose 1-phosphate <=> Diphosphate + UDP-glucose (R00289, EC 2.7.7.9). Catalysed by UTP--glucose-1-phosphate uridylyltransferase: galU (KM031_10600), KM031_20230.
  D-Fructuronate <=> D-Mannonate. D-Mannonate + NAD+ <=> D-Fructuronate + NADH + H+ (R02454, EC 1.1.1.57). Catalysed by fructuronate reductase: KM031_21260.
  D-Mannonate <=> 2-Dehydro-3-deoxy-D-gluconate. D-Mannonate <=> 2-Dehydro-3-deoxy-D-gluconate + H2O (R05606, EC 4.2.1.8). Catalysed by mannonate dehydratase: uxuA (KM031_21265).
  L-Xylulose <=> L-Lyxose (R01906, EC 5.3.1.-). Catalysed by L-rhamnose isomerase / sugar isomerase: rhaI (KM031_09820).
  2,5-Dioxopentanoate => 2-Oxoglutarate. 2,5-Dioxopentanoate + NADP+ + H2O <=> 2-Oxoglutarate + NADPH + H+ (R00264, EC 1.2.1.26). Catalysed by 2,5-dioxopentanoate dehydrogenase: KM031_16525, KM031_16550.
  2,5-Dioxopentanoate => 2-Oxoglutarate. 2,5-Dioxopentanoate + NAD+ + H2O <=> 2-Oxoglutarate + NADH + H+ (R11768, EC 1.2.1.-). Catalysed by alpha-ketoglutaric semialdehyde dehydrogenase: KM031_07480.
  D-Xylose <=> D-Xylulose (R01432, EC 5.3.1.5). Catalysed by xylose isomerase: xylA (KM031_10050).
  D-Xylulose <=> D-Lyxose (R01898, EC 5.3.1.15). Catalysed by D-lyxose ketol-isomerase: KM031_01750.
  5-Dehydro-4-deoxy-D-glucuronate <=> (4S)-4,6-Dihydroxy-2,5-dioxohexanoate (R04383, EC 5.3.1.17). Catalysed by 4-deoxy-L-threo-5-hexosulose-uronate ketol-isomerase: kduI (KM031_18250).
  2-Dehydro-3-deoxy-D-gluconate <=> (4S)-4,6-Dihydroxy-2,5-dioxohexanoate. 2-Dehydro-3-deoxy-D-gluconate + NAD+ <=> (4S)-4,6-Dihydroxy-2,5-dioxohexanoate + NADH + H+ (R01542, EC 1.1.1.127). Catalysed by 2-dehydro-3-deoxy-D-gluconate 5-dehydrogenase: kduD (KM031_18280).
  D-Ribulose 5-phosphate <=> D-Xylulose 5-phosphate (R01529, EC 5.1.3.1). Catalysed by ribulose-phosphate 3-epimerase: KM031_00985.
  D-Ribulose <=> D-Ribulose 5-phosphate. ATP + D-Ribulose <=> ADP + D-Ribulose 5-phosphate (R01526, EC 2.7.1.47). Catalysed by D-ribulokinase: KM031_18490.
  D-Ribulose 1-phosphate <=> Glycerone phosphate + Glycolaldehyde (R12696, EC 4.1.2.17). Catalysed by L-fuculose-phosphate aldolase: KM031_18505.
